Organism: Tripterygium wilfordii
Source: MapMan bin assignment (PLAZA 5.0)

Genes assigned to this bin (2):
- TWI15G0073
- TWI77G0462

MapMan bin: Carbohydrate metabolism > mannose metabolism > phosphomannomutase
Identifier: 3.6.2
Parent bin: Carbohydrate metabolism > mannose metabolism
